Organism: Fictibacillus enclensis. Proteins placed by automatic annotation (unreviewed entries).

Member: N-acetylmuramic acid 6-phosphate etherase (EC 4.2.1.126). Genes: murQ (AS030_13470, A0A0V8J8U6)
  N-acetyl-D-muramate 6-phosphate + H2O = N-acetyl-D-glucosamine 6-phosphate + (R)-lactate [RHEA:26410]

Pathway: N-acetylmuramate degradation (amino-sugar metabolism) in Fictibacillus enclensis.
